Pathway: Starch and sucrose metabolism - Microbacterium invictum
KEGG pathway minv00500
Organism: Microbacterium invictum (Prokaryotes > Bacteria > Actinomycetota > Microbacterium)
Derived from the reference map by orthology, which does not show that the pathway is active here.
Class: Metabolism > Carbohydrate metabolism

Trehalose biosynthesis, D-glucose-1P => trehalose (module M00565, partly present):
Step 1: D-Glucose 1-phosphate => ADP-glucose. ATP + D-Glucose 1-phosphate <=> Diphosphate + ADP-glucose (R00948, EC 2.7.7.27). Catalysed by glucose-1-phosphate adenylyltransferase: T9R20_10285.
Step 2: ADP-glucose => Amylose. Reaction R02421. No gene is listed for this step.
Step 3: Amylose <=> Starch (R02110, EC 2.4.1.18). Catalysed by 1,4-alpha-glucan branching enzyme: glgB (T9R20_08610).
Step 4: Starch => Maltodextrin. Starch + n H2O <=> (n+1) Maltodextrin (R11261, EC 3.2.1.68). Catalysed by isoamylase: glgX (T9R20_08370), glgX (T9R20_08620).
Step 5: Maltodextrin <=> 1-alpha-D-[(1->4)-alpha-D-Glucosyl](n-1)-alpha-D-glucopyranoside (R01824, EC 5.4.99.15). Catalysed by (1->4)-alpha-D-glucan 1-alpha-D-glucosylmutase: treY (T9R20_08375).
Step 6: 1-alpha-D-[(1->4)-alpha-D-Glucosyl](n-1)-alpha-D-glucopyranoside => alpha,alpha-Trehalose. 1-alpha-D-[(1->4)-alpha-D-Glucosyl](n-1)-alpha-D-glucopyranoside + H2O <=> alpha,alpha-Trehalose + Maltodextrin (R11256, EC 3.2.1.141). Catalysed by maltooligosyltrehalose trehalohydrolase: treZ (T9R20_08380).

Glycogen degradation, glycogen => glucose-6P (module M00855, partly present):
Step 1: Starch => D-Glucose 1-phosphate. Starch + Orthophosphate <=> Amylose + D-Glucose 1-phosphate (R02111, EC 2.4.1.1). Catalysed by glycogen phosphorylase: glgP (T9R20_10920).
Step 2: D-Glucose 1-phosphate <=> D-Glucose 6-phosphate (R08639, EC 5.4.2.2). Catalysed by phosphoglucomutase: pgm (T9R20_03135).

Further reactions:
- D-Glucose 1-phosphate => UDP-glucose. UTP + D-Glucose 1-phosphate <=> Diphosphate + UDP-glucose (R00289, EC 2.7.7.9). Catalysed by UTP--glucose-1-phosphate uridylyltransferase: galU (T9R20_06585).
- D-Glucose => D-Glucose 6-phosphate. ATP + D-Glucose <=> ADP + D-Glucose 6-phosphate (R00299, EC 2.7.1.2). Catalysed by glucokinase: T9R20_01625, T9R20_02170, T9R20_10845, T9R20_12860.
- D-Glucose 6-phosphate <=> D-Fructose 6-phosphate (R00771, EC 5.3.1.9). Catalysed by glucose-6-phosphate isomerase: T9R20_10415.
- UDP-glucose + D-Glucose 6-phosphate => alpha,alpha'-Trehalose 6-phosphate. UDP-glucose + alpha-D-Glucose 6-phosphate <=> UDP + alpha,alpha'-Trehalose 6-phosphate (R02737, EC 2.4.1.15). Catalysed by trehalose 6-phosphate synthase: T9R20_08065.
- alpha,alpha'-Trehalose 6-phosphate => alpha,alpha-Trehalose. alpha,alpha'-Trehalose 6-phosphate + H2O <=> alpha,alpha-Trehalose + Orthophosphate (R02778, EC 3.1.3.12). Catalysed by trehalose 6-phosphate phosphatase: otsB (T9R20_08070).
- D-Glucose 1-phosphate + ADP-glucose => alpha-Maltose 1-phosphate. ADP-glucose + D-Glucose 1-phosphate <=> ADP + alpha-Maltose 1-phosphate (R11530, EC 2.4.1.342). Catalysed by alpha-maltose-1-phosphate synthase: glgA (T9R20_10280).
- alpha-Maltose 1-phosphate => Amylose. alpha-Maltose 1-phosphate + Amylose(n) <=> Orthophosphate + Amylose(n+2) (R09994, EC 2.4.99.16). Catalysed by starch synthase (maltosyl-transferring): T9R20_08615.
- Cellobiose => D-Glucose. Cellobiose + H2O <=> 2 D-Glucose (R00306, EC 3.2.1.21). Catalysed by beta-glucosidase: T9R20_00940, T9R20_04510.
- Cellobiose => 6-Phospho-beta-D-glucosyl-(1,4)-D-glucose. Protein N(pi)-phospho-L-histidine + Cellobiose <=> Protein histidine + 6-Phospho-beta-D-glucosyl-(1,4)-D-glucose (R11172, EC 2.7.1.205). Catalysed by cellobiose PTS system EIIB component: T9R20_12485.
- 6-Phospho-beta-D-glucosyl-(1,4)-D-glucose => D-Glucose 6-phosphate + D-Glucose. 6-Phospho-beta-D-glucosyl-(1,4)-D-glucose + H2O <=> D-Glucose + D-Glucose 6-phosphate (R00839, EC 3.2.1.86). Catalysed by 6-phospho-beta-glucosidase: T9R20_02525.
- Cellulose => Cellodextrin. Cellulose + H2O <=> Cellulose + Cellodextrin (R11307, EC 3.2.1.4). Catalysed by endoglucanase: T9R20_14820.
- Cellodextrin => Cellobiose + D-Glucose. Cellodextrin + (n-2) H2O <=> (n-2) D-Glucose + Cellobiose (R02887, EC 3.2.1.21). Catalysed by beta-glucosidase: T9R20_00940, T9R20_04510.
- Cellodextrin <=> Cellobiose (R11308, EC 3.2.1.4). Catalysed by endoglucanase: T9R20_14820.
- Maltose => D-Glucose. Maltose + H2O <=> 2 D-Glucose (R00028, EC 3.2.1.20). Catalysed by alpha-glucosidase: T9R20_00525, T9R20_07965.
- Maltose => alpha-Maltose 1-phosphate. ATP + Maltose <=> ADP + alpha-Maltose 1-phosphate (R09945, EC 2.7.1.175). Catalysed by maltokinase: T9R20_02030.
- Sucrose => D-Glucose + D-Fructose. Sucrose + H2O <=> D-Fructose + D-Glucose (R00801, EC 3.2.1.20, 3.2.1.26). Catalysed by alpha-glucosidase: T9R20_00525, T9R20_07965; beta-fructofuranosidase: T9R20_02570.
- D-Fructose => D-Fructose 6-phosphate. ATP + D-Fructose <=> ADP + D-Fructose 6-phosphate (R00760, EC 2.7.1.4). Catalysed by fructokinase: T9R20_05045.
- Sucrose 6-phosphate => D-Fructose + D-Glucose 6-phosphate. Sucrose 6-phosphate + H2O <=> D-Fructose + D-Glucose 6-phosphate (R03921, EC 3.2.1.26). Catalysed by beta-fructofuranosidase: T9R20_02570.
- Sucrose => D-Fructose + Amylose. Sucrose + Amylose <=> D-Fructose + Amylose (R01823, EC 2.4.1.4). Catalysed by amylosucrase: T9R20_09365.
- beta-D-Glucoside => D-Glucose. beta-D-Glucoside + H2O <=> D-Glucose + ROH (R03527, EC 3.2.1.21). Catalysed by beta-glucosidase: T9R20_00940, T9R20_04510.
